A KEGG organism pathway
Organism: Nakamurella multipartita (Prokaryotes > Bacteria > Actinomycetota > Nakamurella)
Genes are placed on KEGG's reference pathway by orthology. The organism may not use every step.

[Interactions and regulation (reference wiring, genes placed by orthology)]
Key: -> activation, -| inhibition, => induced expression, =| repressed expression, --- binding, -+- dissociation, ..> indirect effect, -/- lost interaction, ... state change.
Orthophosphate is linked to the complex of Namu_4978 [pstB] + Namu_4979 [pstA] + Namu_4980 [pstC] + Namu_4981 [pstS] (relation type not given)
Lipopolysaccharide is linked to Namu_4205 [wzm] (relation type not given)
Alkanesulfonate is linked to the complex of Namu_4339 [ssuB]/Namu_4373 [ssuB] + Namu_4338 [ssuC]/Namu_4372 [ssuC] + Namu_4337 [ssuA]/Namu_4374 [ssuA] (relation type not given)
Hemine is linked to the complex of Namu_3626 [hrtA]/Namu_4603 [hrtA] + Namu_4604 [hrtB] (relation type not given)
Oleandomycin is linked to the complex of Namu_5258 [oleC4] + Namu_5259 [oleC5] (relation type not given)
Fe3+ is linked to the complex of Namu_1666 [afuC] + Namu_1665 [afuB] + Namu_1664 [afuA] (relation type not given)
Molybdate is linked to the complex of Namu_2904 [modC] + Namu_2905 [modB] + Namu_2906 [modA] (relation type not given)
L-Glutamate is linked to the complex of Namu_3987 [gluA] + Namu_3991 [gluD] + Namu_3989 [gluC] + Namu_1590 [gluB]/Namu_3988 [gluB] (relation type not given)
Maltose/Maltodextrin is linked to Namu_4683 [msmX]/Namu_4895 [msmX]/Namu_4920 [msmX] (relation type not given)
Betaine/Choline/L-Proline is linked to the complex of Namu_1406 [opuA] + Namu_1404 [opuBD]/Namu_1405 [opuBD] + Namu_1403 [opuC] (relation type not given)
Galactose oligosaccharide/Cyclomaltodextrin/Maltodextrin is linked to the complex of Namu_4683 [msmX]/Namu_4895 [msmX]/Namu_4920 [msmX] + Namu_4684 [ganQ] + Namu_4685 [ganP] + Namu_4686 [cycB] (relation type not given)
L-Valine/L-Leucine/L-Isoleucine is linked to the complex of Namu_3056 [livF]/Namu_3912 [livF] + Namu_3057 [livG]/Namu_3911 [livG] + Namu_3058 [livM]/Namu_3914 [livM] + Namu_3059 [livH]/Namu_3913 [livH] + Namu_3060 [livK]/Namu_3910 [livK] (relation type not given)
Melibiose/Raffinose/Isomaltotriose is linked to the complex of Namu_4683 [msmX]/Namu_4895 [msmX]/Namu_4920 [msmX] + Namu_0186 [msmG] + Namu_0185 [msmF] + Namu_0184 [msmE] (relation type not given)
Mannitol/D-Sorbitol is linked to Namu_4683 [msmX]/Namu_4895 [msmX]/Namu_4920 [msmX] (relation type not given)
D-Methionine is linked to the complex of Namu_4335 [metN] + Namu_4334 [metI] + Namu_4336 [metQ] (relation type not given)
Sucrose/Maltose/alpha,alpha-Trehalose is linked to the complex of Namu_5152 [aglE] + Namu_4683 [msmX]/Namu_4895 [msmX]/Namu_4920 [msmX] + Namu_5150 [aglG] + Namu_5151 [aglF] (relation type not given)
Glutathione is linked to the complex of Namu_4311 [gsiA] + Namu_4312 [gsiD] + Namu_4313 [gsiC] + Namu_4314 [gsiB] (relation type not given)
Cellobiose is linked to Namu_4683 [msmX]/Namu_4895 [msmX]/Namu_4920 [msmX] (relation type not given)
alpha-1,5-L-Arabinobiose/alpha-1,5-L-Arabinotriose/alpha-1,5-L-Arabinotetraose is linked to Namu_4683 [msmX]/Namu_4895 [msmX]/Namu_4920 [msmX] (relation type not given)
Chitobiose is linked to Namu_4683 [msmX]/Namu_4895 [msmX]/Namu_4920 [msmX] (relation type not given)
Coelichelin/Fe-enterobactin is linked to the complex of Namu_3141 [desE] + Namu_2423 [fepD]/Namu_3138 [fepD] + Namu_2421 [fepC]/Namu_3140 [fepC] + Namu_2422 [fepG]/Namu_3139 [fepG] (relation type not given)
D-Glucose/D-Mannose is linked to Namu_4683 [msmX]/Namu_4895 [msmX]/Namu_4920 [msmX] (relation type not given)
Adenosine/Inosine/Uridine is linked to the complex of Namu_1312 [bmpA] + Namu_1315 [nupC] + Namu_1313 [nupA] + Namu_1314 [nupB] (relation type not given)
D-Xylose is linked to the complex of Namu_5347 [xylG] + Namu_5346 [xylH] + Namu_5348 [xylF] (relation type not given)
AI-2/D-Ribose/D-Xylose is linked to the complex of Namu_1534 [rbsA]/Namu_2105 [rbsA]/Namu_3430 [rbsA] + Namu_0391 [rbsC] group (Namu_0391 [rbsC], Namu_2107 [rbsC], Namu_2108 [rbsC], Namu_3429 [rbsC], Namu_3431 [rbsC], Namu_3970 [rbsC]) + Namu_0390 [rbsB] group (Namu_0390 [rbsB], Namu_1533 [rbsB], Namu_2109 [rbsB], Namu_3428 [rbsB], Namu_3971 [rbsB]) (relation type not given)
Cobalt ion is linked to the complex of Namu_0781 [cbiQ]/Namu_5177 [cbiQ] + Namu_5179 [cbiM] + Namu_0782 [cbiO]/Namu_5176 [cbiO] (relation type not given)
Nickel is linked to the complex of Namu_0781 [cbiQ]/Namu_5177 [cbiQ] + Namu_5179 [cbiM] + Namu_0782 [cbiO]/Namu_5176 [cbiO] (relation type not given)
Biotin is linked to the complex of Namu_4656 [bioN] + Namu_4655 [bioM] + Namu_4652 [bioY] (relation type not given)
Biotin is linked to Namu_4652 [bioY] (relation type not given)

[Genes]
Namu_4337: extracellular solute-binding protein family 3 [K15553]
Namu_4374: aliphatic sulfonates family ABC transporter, periplsmic ligand-binding protein [K15553]
Namu_4338: binding-protein-dependent transport systems inner membrane component [K15554]
Namu_4372: binding-protein-dependent transport systems inner membrane component [K15554]
Namu_4339: ABC transporter related [K15555; EC 7.6.2.14]
Namu_4373: ABC transporter related [K15555; EC 7.6.2.14]
Namu_2906: molybdenum ABC transporter, periplasmic molybdate-binding protein [K02020]
Namu_2905: NifC-like ABC-type porter [K02018]
Namu_2904: ABC transporter related [K02017; EC 7.3.2.5]
Namu_1664: extracellular solute-binding protein family 1 [K02012]
Namu_1665: binding-protein-dependent transport systems inner membrane component [K02011]
Namu_1666: ABC transporter related [K02010; EC 7.2.2.7]
Namu_1403: Substrate-binding region of ABC-type glycine betaine transport system [K05845]
Namu_1404: binding-protein-dependent transport systems inner membrane component [K05846]
Namu_1405: binding-protein-dependent transport systems inner membrane component [K05846]
Namu_1406: glycine betaine/L-proline ABC transporter, ATPase subunit [K05847; EC 7.6.2.9]
Namu_4683: ABC transporter related [K10112; EC 7.5.2.-]
Namu_4895: ABC transporter related [K10112; EC 7.5.2.-]
Namu_4920: ABC transporter related [K10112; EC 7.5.2.-]
Namu_4686: extracellular solute-binding protein family 1 [K15770]
Namu_4685: binding-protein-dependent transport systems inner membrane component [K15771]
Namu_4684: binding-protein-dependent transport systems inner membrane component [K15772]
Namu_0184: extracellular solute-binding protein family 1 [K10117]
Namu_0185: binding-protein-dependent transport systems inner membrane component [K10118]
Namu_0186: binding-protein-dependent transport systems inner membrane component [K10119]
Namu_5152: extracellular solute-binding protein family 1 [K10232]
Namu_5151: binding-protein-dependent transport systems inner membrane component [K10233]
Namu_5150: binding-protein-dependent transport systems inner membrane component [K10234]
Namu_1312: basic membrane lipoprotein [K07335]
Namu_1314: inner-membrane translocator [K23535]
Namu_1315: inner-membrane translocator [K23536]
Namu_1313: ABC transporter related [K23537]
Namu_0390: ABC-type sugar transport system periplasmic component-like protein [K10439]
Namu_1533: periplasmic binding protein/LacI transcriptional regulator [K10439]
Namu_2109: periplasmic binding protein/LacI transcriptional regulator [K10439]
Namu_3428: periplasmic binding protein/LacI transcriptional regulator [K10439]
Namu_3971: periplasmic binding protein/LacI transcriptional regulator [K10439]
Namu_0391: inner-membrane translocator [K10440]
Namu_2107: inner-membrane translocator [K10440]
Namu_2108: inner-membrane translocator [K10440]
Namu_3429: inner-membrane translocator [K10440]
Namu_3431: inner-membrane translocator [K10440]
Namu_3970: inner-membrane translocator [K10440]
Namu_1534: ABC transporter related [K10441; EC 7.5.2.7]
Namu_2105: ABC transporter related [K10441; EC 7.5.2.7]
Namu_3430: ABC transporter related [K10441; EC 7.5.2.7]
Namu_5348: periplasmic binding protein/LacI transcriptional regulator [K10543]
Namu_5346: inner-membrane translocator [K10544]
Namu_5347: ABC transporter related [K10545; EC 7.5.2.10]
Namu_4981: phosphate ABC transporter, periplasmic phosphate-binding protein [K02040]
Namu_4980: phosphate ABC transporter, inner membrane subunit PstC [K02037]
Namu_4979: phosphate ABC transporter, inner membrane subunit PstA [K02038]
Namu_4978: phosphate ABC transporter, ATPase subunit [K02036; EC 7.3.2.1]
Namu_1590: extracellular solute-binding protein family 3 [K10005]
Namu_3988: extracellular solute-binding protein family 3 [K10005]
Namu_3989: polar amino acid ABC transporter, inner membrane subunit [K10006]
Namu_3991: polar amino acid ABC transporter, inner membrane subunit [K10007]
Namu_3987: ABC transporter related [K10008; EC 7.4.2.1]
Namu_3060: Extracellular ligand-binding receptor [K01999]
Namu_3910: Extracellular ligand-binding receptor [K01999]
Namu_3059: inner-membrane translocator [K01997]
Namu_3913: inner-membrane translocator [K01997]
Namu_3058: inner-membrane translocator [K01998]
Namu_3914: inner-membrane translocator [K01998]
Namu_3057: ABC transporter related [K01995]
Namu_3911: ABC transporter related [K01995]
Namu_3056: ABC transporter related [K01996]
Namu_3912: ABC transporter related [K01996]
Namu_4336: NLPA lipoprotein [K02073]
Namu_4334: binding-protein-dependent transport systems inner membrane component [K02072]
Namu_4335: ABC transporter related [K02071]
Namu_4314: extracellular solute-binding protein family 5 [K13889]
Namu_4313: binding-protein-dependent transport systems inner membrane component [K13890]
Namu_4312: binding-protein-dependent transport systems inner membrane component [K13891]
Namu_4311: oligopeptide/dipeptide ABC transporter, ATPase subunit [K13892]
Namu_3141: ABC-type Fe3+-hydroxamate transport system periplasmic component-like protein [K25287]
Namu_2423: transport system permease protein [K23186]
Namu_3138: transport system permease protein [K23186]
Namu_2422: transport system permease protein [K23187]
Namu_3139: transport system permease protein [K23187]
Namu_2421: ABC transporter related [K23188; EC 7.2.2.17, 7.2.2.-]
Namu_3140: ABC transporter related [K23188; EC 7.2.2.17, 7.2.2.-]
Namu_5179: cobalamin (vitamin B12) biosynthesis CbiM protein [K02007]
Namu_0781: cobalt ABC transporter, inner membrane subunit CbiQ [K02008]
Namu_5177: cobalt ABC transporter, inner membrane subunit CbiQ [K02008]
Namu_0782: cobalt ABC transporter, ATPase subunit [K02006]
Namu_5176: ABC transporter related [K02006]
Namu_4652: BioY protein [K03523]
Namu_4656: cobalt transport protein [K16783]
Namu_4655: ABC transporter related [K16784; EC 7.6.2.-]
Namu_4205: ABC-2 type transporter [K09690]
Namu_4604: protein of unknown function DUF214 [K09813]
Namu_3626: ABC transporter related [K09814; EC 7.6.2.-]
Namu_4603: ABC transporter related [K09814; EC 7.6.2.-]
Namu_5259: ABC-2 type transporter [K18233]
Namu_5258: daunorubicin resistance ABC transporter ATPase subunit [K18232]
Namu_1678: protein of unknown function DUF214 [K09811]
Namu_1677: cell division ATP-binding protein FtsE [K09812]
Namu_0807: ABC transporter related [K18887]
Namu_0806: ABC transporter related [K18888]
Namu_3767: Sigma 54 interacting domain protein [K16012]
Namu_3768: ABC transporter, CydDC cysteine exporter (CydDC-E) family, permease/ATP-binding protein CydD [K16013]
Namu_0909: ABC transporter related [K18230]

This pathway is ABC transporters - Nakamurella multipartita.
KEGG pathway nml02010
Class: Environmental Information Processing > Membrane transport

The ATP-binding cassette (ABC) transporters form one of the largest known protein families, and are widespread in bacteria, archaea, and eukaryotes. They couple ATP hydrolysis to active transport of a wide variety of substrates such as ions, sugars, lipids, sterols, peptides, proteins, and drugs. The structure of a prokaryotic ABC transporter usually consists of three components; typically two integral membrane proteins each having six transmembrane segments, two peripheral proteins that bind and hydrolyze ATP, and a periplasmic (or lipoprotein) substrate-binding protein. Many of the genes for the three components form operons as in fact observed in many bacterial and archaeal genomes. On the other hand, in a typical eukaryotic ABC transporter, the membrane spanning protein and the ATP-binding protein are fused, forming a multi-domain protein with the membrane-spanning domain (MSD) and the nucleotide-binding domain (NBD).
